Organism: Pisum sativum
Source: MapMan bin assignment (PLAZA 5.0)

Alpha subcomplex (14):
Psat4g047600, Psat1g160400, Psat5g299680, Psat4g149640, Psat3g174080, Psat0s3432g0200, Psat6g062480, Psat3g001880, Psat4g099920, Psat6g098040, Psat6g109720, Psat0s1604g0040, Psat6g005160, Psat4g215600

Carbonic anhydrase component (3):
Psat2g157920, Psat5g016600, Psat6g008320

Component CAL (1):
Psat7g036400

Beta subcomplex (10):
Psat0s2555g0160 Psat5g003920 Psat1g178480 Psat1g051120 Psat1g037680 Psat4g070000 Psat6g130960 Psat7g177480 Psat6g231800 Psat4g149960

Component NduFS4 (1):
Psat4g081520

Component NduFS5 (1):
Psat3g022120

Component NduFS6 (1):
Psat7g171800

Component NDUFC1 (1):
Psat3g111720

Component NDUFC2 (1):
Psat7g087320

Component P1 (1):
Psat0s2314g0040

Component P2 (1):
Psat7g187720

MapMan bin: Cellular respiration > oxidative phosphorylation > NADH dehydrogenase complex > non-core modules
Identifier: 2.4.1.4
Parent bin: Cellular respiration > oxidative phosphorylation > NADH dehydrogenase complex
Child terms with annotated genes: Cellular respiration > oxidative phosphorylation > NADH dehydrogenase complex > non-core modules > alpha subcomplex (14); Cellular respiration > oxidative phosphorylation > NADH dehydrogenase complex > non-core modules > carbonic anhydrase component (gamma-CA) (3); Cellular respiration > oxidative phosphorylation > NADH dehydrogenase complex > non-core modules > component CAL (1); Cellular respiration > oxidative phosphorylation > NADH dehydrogenase complex > non-core modules > beta subcomplex (10); Cellular respiration > oxidative phosphorylation > NADH dehydrogenase complex > non-core modules > component NduFS4 (1); Cellular respiration > oxidative phosphorylation > NADH dehydrogenase complex > non-core modules > component NduFS5 (1); Cellular respiration > oxidative phosphorylation > NADH dehydrogenase complex > non-core modules > component NduFS6 (1); Cellular respiration > oxidative phosphorylation > NADH dehydrogenase complex > non-core modules > component NDUFC1 (1); Cellular respiration > oxidative phosphorylation > NADH dehydrogenase complex > non-core modules > component NDUFC2 (1); Cellular respiration > oxidative phosphorylation > NADH dehydrogenase complex > non-core modules > component P1 (1); Cellular respiration > oxidative phosphorylation > NADH dehydrogenase complex > non-core modules > component P2 (1)
